Arginine biosynthesis - Enterococcus sp. SB12
KEGG pathway enq00220
Organism: Enterococcus sp. SB12 (Prokaryotes > Bacteria > Bacilli > Enterococcus)
Genes are placed on KEGG's reference pathway by orthology. The organism may not use every step.
Only part of this genome's gene assignments is listed here.
Class: Metabolism > Amino acid metabolism

Ornithine-ammonia cycle (module M00978, partly present)
1. Ammonia => L-Glutamine. ATP + L-Glutamate + Ammonia <=> ADP + Orthophosphate + L-Glutamine (R00253, EC 6.3.1.2). Catalysed by glutamine synthetase: glnA (RBL01_009410).
2. L-Glutamine => Carbamoyl phosphate. 2 ATP + L-Glutamine + HCO3- + H2O <=> 2 ADP + Orthophosphate + L-Glutamate + Carbamoyl phosphate (R00575, EC 6.3.5.5). Catalysed by carbamoyl-phosphate synthase large subunit: carB (RBL01_006745); carbamoyl-phosphate synthase small subunit: RBL01_006750.
3. Carbamoyl phosphate => L-Citrulline. Carbamoyl phosphate + L-Ornithine <=> Orthophosphate + L-Citrulline (R01398, EC 2.1.3.3). Catalysed by ornithine carbamoyltransferase: argF (RBL01_004835).
4. L-Citrulline => N-(L-Arginino)succinate. Reaction R01954.
5. N-(L-Arginino)succinate => L-Arginine. Reaction R01086.
6. L-Arginine => CO2 + Ammonia. Reaction R13308.

Further reactions
- L-Glutamate <=> Ammonia. L-Glutamate + NADP+ + H2O <=> 2-Oxoglutarate + Ammonia + NADPH + H+ (R00248, EC 1.4.1.4). Catalysed by glutamate dehydrogenase (NADP+): gdhA (RBL01_004540).
- L-Arginine <=> L-Citrulline. L-Arginine + H2O <=> L-Citrulline + Ammonia (R00552, EC 3.5.3.6). Catalysed by arginine deiminase: arcA (RBL01_004830).
- L-Glutamine => Ammonia. L-Glutamine + H2O <=> L-Glutamate + Ammonia (R00256, EC 3.5.1.2, 6.3.5.5). Catalysed by glutaminase: glsA (RBL01_006225); carbamoyl-phosphate synthase large subunit: carB; carbamoyl-phosphate synthase small subunit: RBL01_006750; phosphoribosylformylglycinamidine synthase subunit PurQ / glutaminase: purQ (RBL01_007460).
